Organism: Manihot esculenta
Source: MapMan bin assignment (MapMan store resource 540)

Genes assigned to this bin (2):
- LOC110602158 (ADP-ribosylation factor-like protein 5)
- LOC110611896 (ADP-ribosylation factor-like protein 5)

MapMan bin: Vesicle trafficking > retrograde trafficking > Coat protein I (COPI) coatomer machinery > coat protein recruiting > ARF-GTPase activities > ARF-GTPase (ARFC1)
Identifier: 22.2.1.2.1.3
Parent bin: Vesicle trafficking > retrograde trafficking > Coat protein I (COPI) coatomer machinery > coat protein recruiting > ARF-GTPase activities
